A KEGG organism pathway
Organism: Thermoanaerobacterium saccharolyticum (Prokaryotes > Bacteria > Clostridia > Thermoanaerobacterium)
The steps and any description are KEGG's general ones. This genome's genes are matched to them by orthology.

Interactions and regulation (reference wiring, genes placed by orthology):
Orthophosphate is linked to the complex of Tsac_1587 [pstB] + Tsac_1586 [pstA] + Tsac_1585 [pstC] + Tsac_1583 [pstS] (relation type not given).
Alkanesulfonate is linked to the complex of Tsac_1663 [ssuB] + Tsac_1664 [ssuC] (relation type not given).
Molybdate is linked to the complex of Tsac_2223 [modC] + Tsac_2225 [modB]/Tsac_2244 [modB] + Tsac_2226 [modA]/Tsac_2243 [modA] (relation type not given).
L-Arginine/L-Lysine/L-Histidine is linked to the complex of Tsac_2655 [artP] + Tsac_2654 [artQ] + Tsac_2653 [artR] (relation type not given).
Maltose/Maltodextrin is linked to Tsac_1230 [msmX] (relation type not given).
Galactose oligosaccharide/Cyclomaltodextrin/Maltodextrin is linked to the complex of Tsac_1230 [msmX] + Tsac_1350 [ganQ] + Tsac_1349 [ganP] + Tsac_1348 [cycB] (relation type not given).
L-Valine/L-Leucine/L-Isoleucine is linked to the complex of Tsac_2606 [livF]/Tsac_2227 [livF] + Tsac_2605 [livG]/Tsac_2228 [livG] + Tsac_2604 [livM]/Tsac_2229 [livM] + Tsac_2603 [livH]/Tsac_2230 [livH] + Tsac_2602 [livK]/Tsac_2231 [livK] (relation type not given).
Melibiose/Raffinose/Isomaltotriose is linked to the complex of Tsac_1230 [msmX] + Tsac_1464 [msmG]/Tsac_0694 [msmG] + Tsac_1463 [msmF]/Tsac_0693 [msmF] + Tsac_1462 [msmE]/Tsac_1461 [msmE] (relation type not given).
Lactose/L-Arabinose is linked to the complex of Tsac_0149 [lacG] + Tsac_0150 [lacF] + Tsac_0151 [lacE] (relation type not given).
Mannitol/D-Sorbitol is linked to Tsac_1230 [msmX] (relation type not given).
D-Methionine is linked to the complex of Tsac_2569 [metN] + Tsac_2570 [metI] + Tsac_2571 [metQ] (relation type not given).
Sucrose/Maltose/alpha,alpha-Trehalose is linked to Tsac_1230 [msmX] (relation type not given).
Pectate/D-Galacturonate is linked to the complex of Tsac_0201 [togN]/Tsac_0165 [togN] + Tsac_0202 [togM]/Tsac_0166 [togM] + Tsac_0167 [togB]/Tsac_0203 [togB] (relation type not given).
Digalacturonate is linked to the complex of Tsac_0495 [aguG] + Tsac_0496 [aguF] + Tsac_0497 [aguE] (relation type not given).
Aldotetraouronic acid is linked to the complex of Tsac_1272 [lplC]/Tsac_1458 [lplC]/Tsac_1446 [lplC] + Tsac_1271 [lplB]/Tsac_1445 [lplB]/Tsac_1457 [lplB] + Tsac_1273 [lplA]/Tsac_1447 [lplA]/Tsac_1456 [lplA] (relation type not given).
Oligopeptide is linked to the complex of Tsac_2553 [oppF] + Tsac_2554 [oppD] + Tsac_2555 [oppC] + Tsac_2556 [oppB] + Tsac_2557 [oppA] (relation type not given).
Cellobiose is linked to Tsac_1230 [msmX] (relation type not given).
Chitobiose is linked to the complex of Tsac_2294 [chiG] + Tsac_2295 [chiF] + Tsac_2296 [chiE] (relation type not given).
alpha-1,5-L-Arabinobiose/alpha-1,5-L-Arabinotriose/alpha-1,5-L-Arabinotetraose is linked to Tsac_1230 [msmX] (relation type not given).
Chitobiose is linked to Tsac_1230 [msmX] (relation type not given).
D-Glucose/D-Mannose is linked to Tsac_1230 [msmX] (relation type not given).
Adenosine/Inosine/Uridine is linked to the complex of Tsac_0042 [bmpA] + Tsac_0039 [nupC] + Tsac_0041 [nupA] + Tsac_0040 [nupB] (relation type not given).
Zinc cation is linked to the complex of Tsac_0088 [znuC] + Tsac_0089 [znuB] + Tsac_0087 [znuA] (relation type not given).
D-Xylose is linked to the complex of Tsac_0273 [xylG] + Tsac_0272 [xylH] + Tsac_0137 [xylF] (relation type not given).
AI-2/D-Ribose/D-Xylose is linked to the complex of Tsac_1281 [rbsA] + Tsac_1280 [rbsC]/Tsac_1282 [rbsC] + Tsac_1279 [rbsB] (relation type not given).
Cobalt ion is linked to the complex of Tsac_2634 [cbiQ]/Tsac_0252 [cbiQ] + Tsac_0250 [cbiM]/Tsac_2636 [cbiM] + Tsac_2633 [cbiO]/Tsac_0253 [cbiO] + Tsac_2635 [cbiN]/Tsac_0251 [cbiN] (relation type not given).
Nickel is linked to the complex of Tsac_2634 [cbiQ]/Tsac_0252 [cbiQ] + Tsac_0250 [cbiM]/Tsac_2636 [cbiM] + Tsac_2633 [cbiO]/Tsac_0253 [cbiO] (relation type not given).
Biotin is linked to Tsac_1495 [bioY] (relation type not given).
Biotin is linked to the complex of Tsac_1044 [ecfT] + Tsac_1042 [ecfA1] + Tsac_1495 [bioY] + Tsac_1043 [ecfA2] (relation type not given).
sn-Glycerol 3-phosphate is linked to the complex of Tsac_2089 [ugpE] + Tsac_2090 [ugpA] + Tsac_2088 [ugpB] (relation type not given).

Genes:
Tsac_1664: ABC-type transporter, integral membrane subunit [K15554]
Tsac_1663: ABC transporter related protein [K15555; EC 7.6.2.14]
Tsac_2226: molybdenum ABC transporter, periplasmic molybdate-binding protein [K02020]
Tsac_2243: molybdenum ABC transporter, periplasmic molybdate-binding protein [K02020]
Tsac_2225: molybdate ABC transporter, inner membrane subunit [K02018]
Tsac_2244: NifC-like ABC-type porter [K02018]
Tsac_2223: ABC transporter related protein [K02017; EC 7.3.2.5]
Tsac_1230: ABC transporter related protein [K10112; EC 7.5.2.-]
Tsac_1348: extracellular solute-binding protein family 1 [K15770]
Tsac_1349: ABC-type transporter, integral membrane subunit [K15771]
Tsac_1350: ABC-type transporter, integral membrane subunit [K15772]
Tsac_1462: extracellular solute-binding protein family 1 [K10117]
Tsac_1461: extracellular solute-binding protein family 1 [K10117]
Tsac_1463: ABC-type transporter, integral membrane subunit [K10118]
Tsac_0693: ABC-type transporter, integral membrane subunit [K10118]
Tsac_1464: ABC-type transporter, integral membrane subunit [K10119]
Tsac_0694: ABC-type transporter, integral membrane subunit [K10119]
Tsac_0151: extracellular solute-binding protein family 1 [K10188]
Tsac_0150: ABC-type transporter, integral membrane subunit [K10189]
Tsac_0149: ABC-type transporter, integral membrane subunit [K10190]
Tsac_0167: extracellular solute-binding protein family 1 [K10192]
Tsac_0203: extracellular solute-binding protein family 1 [K10192]
Tsac_0202: ABC-type transporter, integral membrane subunit [K10193]
Tsac_0166: ABC-type transporter, integral membrane subunit [K10193]
Tsac_0201: ABC-type transporter, integral membrane subunit [K10194]
Tsac_0165: ABC-type transporter, integral membrane subunit [K10194]
Tsac_0497: extracellular solute-binding protein family 1 [K17241]
Tsac_0496: ABC-type transporter, integral membrane subunit [K17242]
Tsac_0495: ABC-type transporter, integral membrane subunit [K17243]
Tsac_1273: hypothetical protein [K17318]
Tsac_1447: extracellular solute-binding protein family 1 [K17318]
Tsac_1456: extracellular solute-binding protein family 1 [K17318]
Tsac_1271: ABC-type transporter, integral membrane subunit [K17319]
Tsac_1445: ABC-type transporter, integral membrane subunit [K17319]
Tsac_1457: ABC-type transporter, integral membrane subunit [K17319]
Tsac_1272: ABC-type transporter, integral membrane subunit [K17320]
Tsac_1458: ABC-type transporter, integral membrane subunit [K17320]
Tsac_1446: ABC-type transporter, integral membrane subunit [K17320]
Tsac_2296: extracellular solute-binding protein family 1 [K17244]
Tsac_2295: ABC-type transporter, integral membrane subunit [K17245]
Tsac_2294: ABC-type transporter, integral membrane subunit [K17246]
Tsac_0136: periplasmic sugar-binding protein [K10546]
Tsac_0134: ABC-type transporter, integral membrane subunit [K10547]
Tsac_0135: ABC transporter related protein [K10548; EC 7.5.2.-]
Tsac_0042: basic membrane lipoprotein [K07335]
Tsac_0040: ABC-type transporter, integral membrane subunit [K23535]
Tsac_0039: ABC-type transporter, integral membrane subunit [K23536]
Tsac_0041: ABC transporter related protein [K23537]
Tsac_1279: EppA_BapA family protein [K10439]
Tsac_1280: ABC-type transporter, integral membrane subunit [K10440]
Tsac_1282: ABC-type transporter, integral membrane subunit [K10440]
Tsac_1281: ABC transporter related protein [K10441; EC 7.5.2.7]
Tsac_0137: periplasmic binding protein/LacI transcriptional regulator [K10543]
Tsac_0272: ABC-type transporter, integral membrane subunit [K10544]
Tsac_0273: ABC transporter related protein [K10545; EC 7.5.2.10]
Tsac_2088: extracellular solute-binding protein family 1 [K05813]
Tsac_2090: ABC-type transporter, integral membrane subunit [K05814]
Tsac_2089: ABC-type transporter, integral membrane subunit [K05815]
Tsac_1583: phosphate binding protein [K02040]
Tsac_1585: phosphate ABC transporter, inner membrane subunit PstC [K02037]
Tsac_1586: phosphate ABC transporter, inner membrane subunit PstA [K02038]
Tsac_1587: phosphate ABC transporter, ATPase subunit [K02036; EC 7.3.2.1]
Tsac_2655: ABC-type transporter, periplasmic subunit family 3 [K23059]
Tsac_2654: polar amino acid ABC transporter, inner membrane subunit [K17077]
Tsac_2653: ABC transporter related protein [K23060; EC 7.4.2.1]
Tsac_2602: Extracellular ligand-binding receptor [K01999]
Tsac_2231: Extracellular ligand-binding receptor [K01999]
Tsac_2603: ABC-type transporter, integral membrane subunit [K01997]
Tsac_2230: ABC-type transporter, integral membrane subunit [K01997]
Tsac_2604: ABC-type transporter, integral membrane subunit [K01998]
Tsac_2229: ABC-type transporter, integral membrane subunit [K01998]
Tsac_2605: ABC transporter related protein [K01995]
Tsac_2228: ABC transporter related protein [K01995]
Tsac_2606: ABC transporter related protein [K01996]
Tsac_2227: ABC transporter related protein [K01996]
Tsac_2571: lipoprotein, YaeC family [K02073]
Tsac_2570: ABC-type transporter, integral membrane subunit [K02072]
Tsac_2569: ABC transporter related protein [K02071]
Tsac_2557: ABC-type transporter, periplasmic subunit [K15580]
Tsac_2556: ABC-type transporter, integral membrane subunit [K15581]
Tsac_2555: ABC-type transporter, integral membrane subunit [K15582]
Tsac_2554: oligopeptide/dipeptide ABC transporter, ATPase subunit [K15583]
Tsac_2553: oligopeptide/dipeptide ABC transporter, ATPase subunit [K10823]
Tsac_0087: ABC-type metal ion transporter, periplasmic subunit [K09815]
Tsac_0089: ABC-type transporter, integral membrane subunit [K09816]
Tsac_0088: ABC transporter related protein [K09817; EC 7.2.2.20]
Tsac_2635: Cobalt transport protein cbiN [K02009]
Tsac_0251: hypothetical protein [K02009]
Tsac_0250: cobalamin (vitamin B12) biosynthesis CbiM protein [K02007]
Tsac_2636: cobalamin biosynthesis protein CbiM [K02007]
Tsac_2634: cobalt ABC transporter, inner membrane subunit CbiQ [K02008]
Tsac_0252: cobalt ABC transporter, inner membrane subunit CbiQ [K02008]
Tsac_2633: cobalt ABC transporter, ATPase subunit [K02006]
Tsac_0253: ABC transporter related protein [K02006]
Tsac_1495: BioY protein [K03523]
Tsac_1044: ABC-type transporter, integral membrane subunit [K16785]
Tsac_1042: ABC transporter related protein [K16786; EC 7.-.-.-]
Tsac_1043: ABC transporter related protein [K16787; EC 7.-.-.-]
Tsac_2266: lantibiotic protection ABC transporter permease subunit, MutE/EpiE family [K20491]
Tsac_2265: lantibiotic protection ABC transporter permease subunit, MutG family [K20492]
Tsac_2267: lantibiotic protection ABC transporter, ATP-binding subunit [K20490]
Tsac_1238: protein of unknown function DUF214 [K09811]
Tsac_1237: cell division ATP-binding protein FtsE [K09812]
Tsac_0337: ABC transporter related protein [K18889]
Tsac_0336: ABC transporter related protein [K18890]
Tsac_0383: ABC transporter related protein [K18887]
Tsac_0382: ABC transporter related protein [K18888]

The pathway described above: ABC transporters - Thermoanaerobacterium saccharolyticum
KEGG pathway tsh02010
Class: Environmental Information Processing > Membrane transport

The ATP-binding cassette (ABC) transporters form one of the largest known protein families, and are widespread in bacteria, archaea, and eukaryotes. They couple ATP hydrolysis to active transport of a wide variety of substrates such as ions, sugars, lipids, sterols, peptides, proteins, and drugs. The structure of a prokaryotic ABC transporter usually consists of three components; typically two integral membrane proteins each having six transmembrane segments, two peripheral proteins that bind and hydrolyze ATP, and a periplasmic (or lipoprotein) substrate-binding protein. Many of the genes for the three components form operons as in fact observed in many bacterial and archaeal genomes. On the other hand, in a typical eukaryotic ABC transporter, the membrane spanning protein and the ATP-binding protein are fused, forming a multi-domain protein with the membrane-spanning domain (MSD) and the nucleotide-binding domain (NBD).
